GMP biosynthesis in Streptomyces antioxidans

Class: Purine metabolism. Proteins placed by automatic annotation (unreviewed entries).

Sub-pathway: GMP from XMP (L-Gln route)
Step 1 of 1: GMP synthase (glutamine-hydrolyzing) (EC 6.3.5.2). Genes: guaA (VT50_0201380, A0A1V4DDA0)
  XMP + L-glutamine + ATP + H2O = GMP + L-glutamate + AMP + diphosphate + 2 H(+) [RHEA:11680]
